TBX2
Organism: Homo sapiens
Evidence: text mining, prediction, high-throughput screens or automatic expansion of pathway diagrams; not curated as such by hand
Identifier: Q13207
Protein name: T-box transcription factor TBX2

Text-mined or predicted regulation:
TBX2 (T-box transcription factor TBX2) induces transcription of TBX2 [ExTRI; PMID 10770922, 15354864, 18534921, 23727221]
PITX2 (Pituitary homeobox 2) represses transcription of TBX2 [GEREDB; PMID 20129917]
SP1 (Transcription factor Sp1) induces transcription of TBX2 [ExTRI; PMID 18640248]
SSRP1 (FACT complex subunit SSRP1) induces transcription of TBX2 [ExTRI; PMID 10770922]
TBX15 (T-box transcription factor TBX15) induces transcription of TBX2 [ExTRI; PMID 15354864]
TBX3 (T-box transcription factor TBX3) represses transcription of TBX2 [GEREDB; PMID 11867218]
Transcription factors without a cited paper, each regulates transcription of TBX2: CEBPA, EGR1, ESR1, FOXA1, HNF4A, STAT1, TFAP2C [PAZAR, DoRothEA confidence D]; CTBP2, MYC, SUZ12 [ENCODE-proximal]; CTCF [ENCODE-proximal, PAZAR, DoRothEA confidence D]; E2F7, ESR2, MBD2, MBD3, MNT, MYCN, TFAP2A, ZHX2 [ReMap, DoRothEA confidence D]; EP300, GATA2, JUN, MAX [ENCODE-distal]